Organism: Oryza nivara

Inferred computationally, by protein orthology, from the curated rice pathway; names of forms and residue numbers follow that pathway's proteins.

Steps (the source gives no order):

1. Aromatic-L-amino-acid decarboxylase
Equation: L-Trp -> CO2 + tryptamine
Takes place in: cytosol
Catalysed by: Tryptophan decarboxylase, aromatic-L-amino-acid decarboxylase activity (EC 4.1.1.28)
Where:
  L-Trp = L-tryptophan zwitterion
  Tryptophan decarboxylase = any of ONIVA09G11790, ONIVA01G36730, ONIVA10G07900, ONIVA10G08770, ONIVA09G11770, ONIVA07G10100
Leads on, in another pathway, to: Strictosidine synthase; tryptamine+H2O+O2->ammonia+indole acetaldehyde+H2O2; tryptamine+O2+NADPH->N-hydroxyl-tryptamine+H2O+NADP+

2. serotonin+caffeoyl-CoA->H++caffeoylserotonin+coenzyme A
Equation: 5HT + caffeoyl-CoA -> H+ + caffeoylserotonin + CoA-SH
Takes place in: cytosol
Catalysed by: ONIVA03G03760, hydroxycinnamoyltransferase activity
Where:
  5HT = serotonin(1+)
  CoA-SH = coenzyme A(4-)

3. feruloyl-CoA+serotonin->H++feruloylserotonin+coenzyme A
Equation: feruloyl-CoA + 5HT -> H+ + feruloylserotonin + CoA-SH
Takes place in: cytosol
Where:
  feruloyl-CoA = trans-feruloyl-CoA

4. 4-coumaroyl-CoA+serotonin->H++p-coumaroylserotonin+coenzyme A
Equation: 4-coumaroyl-CoA + 5HT -> H+ + p-coumaroylserotonin + CoA-SH
Takes place in: cytosol

5. serotonin+(E)-cinnamoyl-CoA->H++cinnamoylserotonin+coenzyme A
Equation: 5HT + (E)-cinnamoyl-CoA -> H+ + cinnamoylserotonin + CoA-SH
Takes place in: cytosol

Members (7): ONIVA01G36730, ONIVA03G03760, ONIVA07G10100, ONIVA09G11770, ONIVA09G11790, ONIVA10G07900, ONIVA10G08770

Name of the pathway: Hydroxycinnamic acid serotonin amides biosynthesis
Plant Reactome R-ONI-1119344; GO: obsolete serotonin biosynthetic process from L-tryptophan (GO:0006587)

Parent pathway: Secondary metabolism